Organism: Pseudonaja textilis. Proteins placed by automatic annotation (unreviewed entries).

Other members. Genes: PHKA2 (A0A670Y8R4), PHKB (A0A670YM21), ENSPTXG00000007797.1 (A0A670YR17), LOC113454095 (A0A670ZCD0)

Pathway: glycogen metabolism (glycan biosynthesis) in Pseudonaja textilis.
